A KEGG organism pathway
Organism: Acidovorax sp. JS42 (Prokaryotes > Bacteria > Betaproteobacteria > Acidovorax)
Derived from the reference map by orthology, which does not show that the pathway is active here.

Reactions:
- 2-Aminomuconate semialdehyde => 2-Aminomuconate. 2-Aminomuconate semialdehyde + NAD+ + H2O <=> 2-Aminomuconate + H+ + NADH (R03889, EC 1.2.1.32). Catalysed by aminomuconate-semialdehyde/2-hydroxymuconate-6-semialdehyde dehydrogenase: Ajs_0220.
- 3-Hydroxyanthranilate => Cinnavalininate. 2 3-Hydroxyanthranilate + 4 Oxygen <=> Cinnavalininate + 2 Superoxide + 2 Hydrogen peroxide + 2 H+ (R02670, EC 1.11.1.6). Catalysed by catalase: Ajs_1958, Ajs_3310.
- Indole-3-acetaldehyde => Indole-3-acetate. Indole-3-acetaldehyde + NAD+ + H2O <=> Indole-3-acetate + NADH + H+ (R02678, EC 1.2.1.3). Catalysed by aldehyde dehydrogenase (NAD+): Ajs_1756.
- (Indol-3-yl)acetamide => Indole-3-acetate. (Indol-3-yl)acetamide + H2O <=> Indole-3-acetate + Ammonia (R03096, EC 3.5.1.4). Catalysed by amidase: Ajs_2248.
- 2-Oxoadipate => Glutaryl-CoA. 2-Oxoadipate + CoA + NAD+ <=> Glutaryl-CoA + CO2 + NADH + H+ (R01933, EC 1.2.1.-). Catalysed by dihydrolipoyl dehydrogenase: Ajs_1352, Ajs_1824, Ajs_2096, Ajs_2123, Ajs_2245; 2-oxoglutarate dehydrogenase E2 component (dihydrolipoamide succinyltransferase): Ajs_1823.
- Glutaryl-CoA => Crotonoyl-CoA. Glutaryl-CoA + Electron-transferring flavoprotein <=> Crotonoyl-CoA + Reduced electron-transferring flavoprotein + CO2 (R02488, EC 1.3.8.6). Catalysed by glutaryl-CoA dehydrogenase: Ajs_2979.
- Crotonoyl-CoA => (S)-3-Hydroxybutanoyl-CoA. (S)-3-Hydroxybutanoyl-CoA <=> Crotonoyl-CoA + H2O (R03026, EC 4.2.1.17). Catalysed by enoyl-CoA hydratase: Ajs_3623.
- Acetoacetyl-CoA => Acetyl-CoA. 2 Acetyl-CoA <=> CoA + Acetoacetyl-CoA (R00238, EC 2.3.1.16, 2.3.1.9). Catalysed by acetyl-CoA C-acetyltransferase: Ajs_0014, Ajs_0105, Ajs_0124, Ajs_1685, Ajs_1931, Ajs_2073, Ajs_2317, Ajs_3738, Ajs_3776.
- 5-Hydroxyindoleacetaldehyde => 5-Hydroxyindoleacetate. 5-Hydroxyindoleacetaldehyde + NAD+ + H2O <=> 5-Hydroxyindoleacetate + H+ + NADH (R04903, EC 1.2.1.3). Catalysed by aldehyde dehydrogenase (NAD+): Ajs_1756.

Compounds on the reference map, across all species:
Acetyl-CoA; L-Tryptophan; Anthranilate; 2-Oxoadipate; L-Kynurenine; Indolepyruvate; Acetoacetyl-CoA; Tryptamine; Indole; Glutaryl-CoA; 3-Hydroxyanthranilate; Indole-3-acetaldehyde; 5-Hydroxy-L-tryptophan; Serotonin; Crotonoyl-CoA; Indole-3-acetate; Indole-3-ethanol; N-Acetylserotonin; 7,8-Dihydroxykynurenate; (S)-3-Hydroxybutanoyl-CoA; 7,8-Dihydro-7,8-dihydroxykynurenate; 4-(2-Aminophenyl)-2,4-dioxobutanoate; Melatonin; 4-Hydroxy-2-quinolinecarboxylic acid; 2-Aminophenol; 2-Aminophenoxazin-3-one; N-Acetylisatin; 2-Aminomuconate; N-Acetylindoxyl; Xanthurenic acid; (Indol-3-yl)acetamide; L-Formylkynurenine; 2,3-Dihydroxyindole; Indole-3-acetaldehyde oxime; 3-Indoleacetonitrile; 3-Hydroxy-L-kynurenine; (Indol-3-yl)glycolaldehyde; gamma-Oxalocrotonate; 2-Formylaminobenzaldehyde; Quinolinate; 2-Aminomuconate semialdehyde; 2-Amino-3-carboxymuconate semialdehyde; 5-Hydroxyindoleacetaldehyde; 5-Hydroxyindoleacetate; 3-Hydroxykynurenamine; 4,8-Dihydroxyquinoline; 5-Hydroxykynurenamine; 4,6-Dihydroxyquinoline; Cinnavalininate; 5-(3'-Carboxy-3'-oxopropenyl)-4,6-dihydroxypicolinate; Formyl-N-acetyl-5-methoxykynurenamine; 6-Hydroxymelatonin; 3-Methylindolepyruvate; 4-(2-Amino-3-hydroxyphenyl)-2,4-dioxobutanoate; 5-Hydroxyindolepyruvate; Formyl-5-hydroxykynurenamine; 5-Hydroxy-N-formylkynurenine; 5-Hydroxykynurenine; 4-(2-Amino-5-hydroxyphenyl)-2,4-dioxobutanoate; Formylanthranilate; 5-(2'-Formylethyl)-4,6-dihydroxypicolinate; 5-(2'-Carboxyethyl)-4,6-dihydroxypicolinate; 5-(3'-Carboxy-3'-oxopropyl)-4,6-dihydroxypicolinate; Indoxyl; 5-Methoxytryptamine; 5-Methoxyindoleacetate; 6-Hydroxykynurenate; 8-Methoxykynurenate; 3-Methoxyanthranilate; 5-Hydroxyindoleacetylglycine; 3-Methyldioxyindole; 2-Formaminobenzoylacetate; Glucobrassicin; N-Methylserotonin; N-Methyltryptamine; Skatole; Picolinic acid; Indolylmethylthiohydroximate; Indolylmethyl-desulfoglucosinolate; S-(Indolylmethylthiohydroximoyl)-L-cysteine; N-Hydroxyl-tryptamine; (R)-(Indol-3-yl)lactate; 2-Oxoindole-3-acetate

This pathway is Tryptophan metabolism - Acidovorax sp. JS42.
KEGG pathway ajs00380
Class: Metabolism > Amino acid metabolism

Related pathways:
- Glycolysis / Gluconeogenesis; Benzoate degradation; Phenylalanine, tyrosine and tryptophan biosynthesis; Aminobenzoate degradation; Nicotinate and nicotinamide metabolism
